UMP biosynthesis via salvage pathway in Cerasibacillus terrae

Class: Pyrimidine metabolism. Proteins placed by automatic annotation (unreviewed entries).

Sub-pathway: UMP from uracil
Step 1 of 1: uracil phosphoribosyltransferase (EC 2.4.2.9). Genes: upp (FHP05_04375, A0A5C8NZ81)
  UMP + diphosphate = 5-phospho-alpha-D-ribose 1-diphosphate + uracil [RHEA:13017]

Sub-pathway: UMP from uridine
Step 1 of 1: uridine/cytidine kinase (EC 2.7.1.48). Genes: udk (FHP05_03265, A0A5C8P4N4)
  uridine + ATP = UMP + ADP + H(+) [RHEA:16825]
  cytidine + ATP = CMP + ADP + H(+) [RHEA:24674]
